# Phf5a
Organism: Mus musculus (translated from human by orthology)
Evidence: text mining, prediction, high-throughput screens or automatic expansion of pathway diagrams; not curated as such by hand
Identifier: P83870
Protein name: PHD finger-like domain-containing protein 5A

Text-mined or predicted regulation:
1. Transcription factors without a cited paper, each regulates transcription of Phf5a: Cebpa, Fos, Hnf4a, Tfap2c [PAZAR, DoRothEA confidence D]; E2f4 [ARACNe-GTEx, PAZAR, DoRothEA confidence D]; Nr2c2 [ReMap, DoRothEA confidence D]